Carbohydrate-active enzymes of one genome, by CAZy family (locus or protein name [GenBank protein]).
Glycoside Hydrolases (GH) in 48 proteins; GlycosylTransferases (GT) in 38 proteins; Polysaccharide Lyases (PL) in 1 proteins; Carbohydrate Esterases (CE) in 5 proteins; Auxiliary Activitys (AA) in 2 proteins; Carbohydrate-Binding Modules (CBM) in 16 proteins

GH2
  B7H26_09890 [AWB78228.1]
GH3
  B7H26_11415 [AWB78507.1]
  B7H26_02170 [AWB76817.1]
  B7H26_13075 [AWB78815.1]
  B7H26_11390 [AWB78504.1]
  B7H26_16405 [AWB79410.1]
GH13
  B7H26_11775 [AWB78571.1]
  B7H26_05845 [AWB77492.1]
  B7H26_12370 (TreY) [AWB78683.1]
  B7H26_05820 [AWB77488.1]
GH15
  B7H26_17670 [AWB80772.1]
GH18
  B7H26_15625 [AWB79267.1]
GH19
  B7H26_14470 [AWB79053.1]
  B7H26_13455 [AWB78877.1]
GH20
  B7H26_19110 [AWB79906.1]
GH23
  B7H26_07715 [AWB77836.1]
  B7H26_02475 [AWB76876.1]
  B7H26_19030 [AWB79890.1]
  B7H26_04710 [AWB77288.1]
GH23+CBM50
  B7H26_04865 [AWB77312.1]
  B7H26_15890 [AWB79315.1]
GH24
  B7H26_17140 [AWB79546.1]
  B7H26_17275 [AWB79571.1]
GH31+CBM32+CBM51
  B7H26_21630 [AWB80361.1]
GH43
  B7H26_11380 (fragment) [AWB80711.1]
GH43+CBM91
  B7H26_11395 [AWB78505.1]
GH67
  B7H26_11405 [AWB80712.1]
GH73
  B7H26_10450 (FlgJ) [AWB78334.1]
GH77
  B7H26_12375 [AWB78684.1]
GH92
  B7H26_18700 [AWB79832.1]
  B7H26_12115 [AWB78634.1]
  B7H26_09865 [AWB78223.1]
GH97
  B7H26_05830 [AWB77489.1]
GH102
  B7H26_00625 [AWB76547.1]
GH103
  B7H26_19215 (MltB) [AWB79926.1]
  B7H26_22830 [AWB80566.1]
GH104
  B7H26_19985 [AWB80068.1]
GH109
  B7H26_21620 [AWB80813.1]
GH144
  B7H26_15025 [AWB79160.1]
GH186
  B7H26_00295 [AWB76487.1]
GHnc
  B7H26_13505 [AWB78885.1]
  B7H26_01090 (fragment) [AWB80627.1]
  B7H26_19210 [AWB79925.1]
  B7H26_05210 (MltG) [AWB77374.1]
GT1
  B7H26_22460 [AWB80514.1]
GT2
  B7H26_19620 [AWB80004.1]
  B7H26_15195 (PgaC) [AWB79190.1]
  B7H26_17745 [AWB79655.1]
  B7H26_03180 [AWB77012.1]
  B7H26_01205 [AWB76649.1]
  B7H26_11290 [AWB78486.1]
  B7H26_02930 [AWB76965.1]
  B7H26_22300 [AWB80484.1]
  B7H26_20200 [AWB80102.1]
  B7H26_22510 [AWB80522.1]
GT2+GTnc
  B7H26_17055 [AWB79529.1]
GT4
  B7H26_04450 [AWB77245.1]
  B7H26_17750 [AWB79656.1]
  B7H26_15770 [AWB79292.1]
  B7H26_17760 [AWB79657.1]
  B7H26_18690 [AWB79830.1]
GT4+GT2
  B7H26_02910 [AWB76961.1]
GT5
  B7H26_12390 [AWB78686.1]
GT9
  B7H26_04905 [AWB77319.1]
GT19
  B7H26_07185 [AWB77737.1]
GT20
  B7H26_17675 (OtsA) [AWB79641.1]
GT28
  B7H26_03415 (MurG) [AWB77058.1]
GT30
  B7H26_18675 [AWB79827.1]
GT41
  B7H26_03940 [AWB77156.1]
GT51
  B7H26_16860 [AWB79493.1]
  B7H26_16680 (PbpC) [AWB79460.1]
  B7H26_18155 [AWB79730.1]
  B7H26_17050 (MrcB) [AWB79528.1]
GT119
  B7H26_03410 (FtsW) [AWB77057.1]
  B7H26_19225 [AWB79928.1]
  B7H26_19220 [AWB79927.1]
GT121
  B7H26_20205 [AWB80103.1]
  B7H26_18685 [AWB79829.1]
GTnc
  B7H26_03175 [AWB77011.1]
  B7H26_17770 [AWB79659.1]
PL5
  B7H26_07095 [AWB77719.1]
CE4+GH153
  B7H26_15190 (PgaB) [AWB79189.1]
CE9
  B7H26_19080 (NagA) [AWB79900.1]
  B7H26_21655 (NagA) [AWB80366.1]
CE11
  B7H26_03445 [AWB77064.1]
CE20
  B7H26_11400 [AWB78506.1]
AA10+CBM73
  B7H26_21945 [AWB80421.1]
  B7H26_21950 [AWB80422.1]
CBM12+GH18
  B7H26_03100 [AWB76996.1]
CBM32
  B7H26_09480 [AWB78153.1]
  B7H26_15005 [AWB79156.1]
CBM48+GH13
  B7H26_12380 (TreZ) [AWB78685.1]
  B7H26_12360 (GlgX) [AWB78681.1]
CBM50
  B7H26_08255 [AWB77930.1]
  B7H26_16150 [AWB79361.1]
  B7H26_20230 [AWB80108.1]
  B7H26_20670 [AWB80194.1]

Name of this entry: Stenotrophomonas maltophilia AB550.